MapMan bin: Coenzyme metabolism > phylloquinone biosynthesis > salvage phytyl-diphosphate biosynthesis > phytyl-phosphate kinase (VTE6)
Species: Prasinoderma coloniale
Database: MapMan bin assignment (PLAZA 5.0)
Identifier: 7.14.1.1
Parent bin: Coenzyme metabolism > phylloquinone biosynthesis > salvage phytyl-diphosphate biosynthesis

Genes assigned to this bin (1):
- PRCOL_00000954
